Organism: Zea mays
Source: MapMan bin assignment (MapMan store resource 537)

Chaperone (3):
LOC100282465, Zm00001d014922, Zm00001d031583

Chaperone (1):
LOC100217299

Chaperone (1):
LOC100282414

MapMan bin: Cellular respiration > oxidative phosphorylation > ATP synthase complex > assembly
Identifier: 2.4.6.3
Parent bin: Cellular respiration > oxidative phosphorylation > ATP synthase complex
Child terms with annotated genes: Cellular respiration > oxidative phosphorylation > ATP synthase complex > assembly > chaperone (ATP10) (3); Cellular respiration > oxidative phosphorylation > ATP synthase complex > assembly > chaperone (ATP11) (1); Cellular respiration > oxidative phosphorylation > ATP synthase complex > assembly > chaperone (ATP12) (1)
